A KEGG organism pathway
Organism: Bacillus kandeliae (Prokaryotes > Bacteria > Bacilli > Bacillus)
The steps and any description are KEGG's general ones. This genome's genes are matched to them by orthology.
Only part of this genome's gene assignments is listed here.

Genes:
* mraY (WDJ61_06380): phospho-N-acetylmuramoyl-pentapeptide-transferase [K01000; EC 2.7.8.13]
* alr (WDJ61_02275): alanine racemase [K01775; EC 5.1.1.1]
* murF (WDJ61_02235): UDP-N-acetylmuramoyl-tripeptide--D-alanyl-D-alanine ligase [K01929; EC 6.3.2.10]
* murG (WDJ61_06395): UDP-N-acetylglucosamine--N-acetylmuramyl-(pentapeptide) pyrophosphoryl-undecaprenol N-acetylglucosamine transferase [K02563; EC 2.4.1.227]
* WDJ61_10540: M15 family metallopeptidase [K07260; EC 3.4.17.14]

The pathway described above: Vancomycin resistance - Bacillus kandeliae
KEGG pathway bkn01502
Class: Human Diseases > Drug resistance: antimicrobial
